KBase model GCF_000194625.1: Purine metabolism
Organism: Archaeoglobus veneficus SNP6
37 reactions and 24 genes.
The model file names no subsystems; reactions are grouped by the subsystem or pathway that their identifiers have in BiGG, VMH, KEGG or MetaCyc, so a group may be only a fragment of its pathway.

reaction | equation | compartment | EC | gene rule | PMID
rxn01358_c0: inosine:phosphate alpha-D-ribosyltransferase | Phosphate + Inosine ⇌ HYXN + Ribose 1-phosphate | cytosol | 2.4.2.1, 2.4.2.15 | ARCVE_RS01315 | -
rxn00836_c0: IMP:diphosphate phospho-D-ribosyltransferase | PRPP + HYXN → PPi + H+ + IMP | cytosol | 2.4.2.8 | hpt [ARCVE_RS05465] | -
rxn00838_c0: IMP:L-aspartate ligase (GDP-forming) | GTP + L-Aspartate + IMP → Phosphate + GDP + 2 H+ + Adenylosuccinate | cytosol | 6.3.4.4 | ARCVE_RS10655 | -
rxn00800_c0: N6-(1,2-dicarboxyethyl)AMP AMP-lyase (fumarate-forming) | Adenylosuccinate ⇌ AMP + Fumarate | cytosol | 4.3.2.2 | purB [ARCVE_RS05405] | -
rxn03136_c0: 1-(5'-Phosphoribosyl)-5-amino-4-(N-succinocarboxamide)-imidazole AMP-lyase | SAICAR ⇌ H+ + Fumarate + AICAR | cytosol | 4.3.2.2 | purB [ARCVE_RS05405] | -
rxn03137_c0: 10-Formyltetrahydrofolate:5'-phosphoribosyl-5-amino-4-imidazolecarboxamide formyltransferase | 10-Formyltetrahydrofolate + AICAR ⇌ Tetrahydrofolate + FAICAR | cytosol | 2.1.2.3 | ARCVE_RS09860 | -
rxn00832_c0: IMP 1,2-hydrolase (decyclizing) | H2O + IMP ⇌ FAICAR | cytosol | 2.1.2.3, 3.5.4.10 | ARCVE_RS09860 or (ARCVE_RS02910 and ARCVE_RS05500) | -
rxn00834_c0: IMP:NAD+ oxidoreductase | H2O + NAD + IMP → NADH + H+ + XMP | cytosol | 1.1.1.205 | - | -
rxn00917_c0: Xanthosine-5'-phosphate:L-glutamine amido-ligase (AMP-forming) | H2O + ATP + L-Glutamine + XMP → PPi + AMP + L-Glutamate + 3 H+ + GMP | cytosol | 6.3.5.2 | - | -
rxn00239_c0: ATP:GMP phosphotransferase | ATP + H+ + GMP → ADP + GDP | cytosol | 2.7.4.8 | - | -
rxn01985_c0: Deoxyinosine:orthophosphate ribosyltransferase | Phosphate + Deoxyinosine ⇌ HYXN + deoxyribose-1-phosphate | cytosol | 2.4.2.1, 2.4.2.4 | ARCVE_RS01315 | -
rxn01859_c0: Deoxyadenosine:orthophosphate ribosyltransferase | Phosphate + Deoxyadenosine ⇌ Adenine + deoxyribose-1-phosphate | cytosol | 2.4.2.1 | ARCVE_RS01315 | -
rxn00926_c0: Adenine aminohydrolase | H2O + H+ + Adenine → NH3 + HYXN | cytosol | 3.5.4.2 | ade [ARCVE_RS05460] | -
rxn01138_c0: Adenosine:phosphate alpha-D-ribosyltransferase | Phosphate + Adenosine ⇌ Adenine + Ribose 1-phosphate | cytosol | 2.4.2.1 | ARCVE_RS01315 | -
rxn01548_c0: guanosine:phosphate alpha-D-ribosyltransferase | Phosphate + Guanosine ⇌ Guanine + Ribose 1-phosphate | cytosol | 2.4.2.1, 2.4.2.15 | ARCVE_RS01315 | -
rxn00915_c0: GMP:diphosphate 5-phospho-alpha-D-ribosyltransferase | PRPP + Guanine → PPi + H+ + GMP | cytosol | 2.4.2.22, 2.4.2.7, 2.4.2.8 | hpt [ARCVE_RS05465] or (ARCVE_RS05455 and ARCVE_RS02235) | -
rxn01446_c0: Deoxyguanosine:orthophosphate ribosyltransferase | Phosphate + Deoxyguanosine ⇌ Guanine + deoxyribose-1-phosphate | cytosol | 2.4.2.1, 2.4.2.4 | ARCVE_RS01315 | -
rxn01649_c0: Xanthosine:orthophosphate ribosyltransferase | Phosphate + Xanthosine ⇌ XAN + Ribose 1-phosphate | cytosol | 2.4.2.-, 2.4.2.1 | ARCVE_RS01315 | -
rxn01544_c0: XMP:pyrophosphate phosphoribosyltransferase | PRPP + XAN → PPi + H+ + XMP | cytosol | 2.4.2.22, 2.4.2.8 | hpt [ARCVE_RS05465] or (ARCVE_RS05455 and ARCVE_RS02235) | -
rxn00097_c0: ATP:AMP phosphotransferase | ATP + AMP + H+ ⇌ 2 ADP | cytosol | 2.7.4.3 | ARCVE_RS05440 | -
rxn02938_c0: 1-(5-Phospho-D-ribosyl)-5-amino-4-imidazolecarboxylate carboxy-lyase | H+ + 5'-Phosphoribosyl-4-carboxy-5-aminoimidazole → CO2 + AIR | cytosol | 4.1.1.21 | purE [ARCVE_RS06280] or purE [ARCVE_RS06280] | -
rxn02937_c0: 2-(Formamido)-N1-(5-phosphoribosyl)acetamidine cyclo-ligase (ADP-forming) | ATP + 5'-Phosphoribosylformylglycinamidine ⇌ ADP + Phosphate + H+ + AIR | cytosol | 6.3.3.1 | purM [ARCVE_RS04955] | -
rxn05234_c0: 2'-Deoxyguanosine 5'-triphosphate:oxydized-thioredoxin 2'-oxidoreductase | GTP + trdrd → H2O + dGTP + trdox | cytosol | 1.17.4.2 | nrdD [ARCVE_RS01595] | -
rxn01353_c0: ATP:dGDP phosphotransferase | ATP + dGDP ⇌ ADP + dGTP | cytosol | 2.7.4.6 | ndk [ARCVE_RS02260] | -
rxn04457_c0: rxn04457 | 5-Hydroxy-2-oxo-4-ureido-2,5-dihydro-1H-imidazole-5-carboxylate → CO2 + (R)-Allantoin | cytosol | - | - | -
rxn00790_c0: 5-phosphoribosylamine:diphosphate phospho-alpha-D-ribosyltransferase (glutamate-amidating) | H2O + L-Glutamine + PRPP → PPi + L-Glutamate + H+ + 5-Phosphoribosylamine | cytosol | 2.4.2.14 | purF [ARCVE_RS06155] | -
rxn02895_c0: 5-Phospho-D-ribosylamine:glycine ligase (ADP-forming) | ATP + Glycine + 5-Phosphoribosylamine → ADP + Phosphate + H+ + GAR | cytosol | 6.3.4.13 | purD [ARCVE_RS06650] | -
rxn00237_c0: ATP:GDP phosphotransferase | ATP + GDP ⇌ ADP + GTP | cytosol | 2.7.4.6 | ndk [ARCVE_RS02260] | -
rxn03147_c0: 1-(5-Phosphoribosyl)-5-amino-4-carboxyimidazole:L-aspartate ligase (ADP-forming) | ATP + L-Aspartate + 5'-Phosphoribosyl-4-carboxy-5-aminoimidazole → ADP + Phosphate + H+ + SAICAR | cytosol | 6.3.2.6 | purC [ARCVE_RS07625] | -
rxn00515_c0: ATP:IDP phosphotransferase | ATP + IDP ⇌ ADP + ITP | cytosol | 2.7.4.6 | ndk [ARCVE_RS02260] | -
rxn00775_c0: ADPribose ribophosphohydrolase | H2O + ADPribose → AMP + 2 H+ + ribose-5-phosphate | cytosol | 3.6.1.-, 3.6.1.13, 3.6.1.21 | ARCVE_RS01960 | -
rxn00379_c0: ATP:sulfate adenylyltransferase | ATP + Sulfate ⇌ PPi + APS | cytosol | 2.7.7.4 | sat [ARCVE_RS02085] | -
rxn00065_c0: ATP diphosphate-lyase (cyclizing; 3',5'-cyclic-AMP-forming) | ATP → PPi + H+ + cAMP | cytosol | 4.6.1.1 | cyaB [ARCVE_RS00345] or cyaB [ARCVE_RS00345] | -
rxn01127_c0: ATP:dAMP phosphotransferase | ATP + H+ + dAMP ⇌ ADP + dADP | cytosol | 2.7.4.11, 2.7.4.3 | ARCVE_RS05440 | -
rxn00839_c0: ATP:dADP phosphotransferase | ATP + dADP ⇌ ADP + dATP | cytosol | 2.7.4.6 | ndk [ARCVE_RS02260] | -
rxn03084_c0: 5'-Phosphoribosylformylglycinamide:L-glutamine amido-ligase (ADP-forming) | H2O + ATP + L-Glutamine + N-Formyl-GAR → ADP + Phosphate + L-Glutamate + H+ + 5'-Phosphoribosylformylglycinamidine | cytosol | 6.3.5.3 | purQ [ARCVE_RS05855] and purL [ARCVE_RS05850] and purS [ARCVE_RS05845] | -
rxn05232_c0: 2'-Deoxyadenosine 5'-triphosphate:oxydized-thioredoxin 2'-oxidoreductase | ATP + trdrd → H2O + dATP + trdox | cytosol | 1.17.4.2 | nrdD [ARCVE_RS01595] | -